A KEGG organism pathway
Organism: Pseudoxanthomonas koreensis (Prokaryotes > Bacteria > other Gammaproteobacteria > Pseudoxanthomonas)
The steps and any description are KEGG's general ones. This genome's genes are matched to them by orthology.
Only part of this genome's gene assignments is listed here.

Genes:
  htpG (ACEJ41_12880): molecular chaperone HtpG [K04079]

This pathway is Protein processing in endoplasmic reticulum - Pseudoxanthomonas koreensis.
KEGG pathway pkq04141
Class: Genetic Information Processing > Folding, sorting and degradation
